One subsystem of 1217696.3 (emmamglass/ProbioticsAndWomensHealth), a genome-scale metabolic model of Acinetobacter colistiniresistens: 4 reactions and 3 genes.
The model file names no subsystems; reactions are grouped by the subsystem or pathway that their identifiers have in BiGG, VMH, KEGG or MetaCyc, so a group may be only a fragment of its pathway.
Identifiers like ads:FPL17_09650 are KEGG genes, often of other species, which seem to stand in for this genome's matching genes.

- L-3-Cyanoalanine + L-Glutamate ⇌ gamma-Glutamyl-beta-cyanoalanine + H2O in the cytosol. (5-Glutamyl)-peptide:amino-acid 5-glutamyltransferase (EC 2.3.2.2), encoded by ads:FPL17_09650.
- Formamide + H2O → NH3 + Formate in the cytosol. Formamidase (EC 3.5.1.49), encoded by ads:FPL17_01925.
- alpha-Aminopropiononitrile + 2 H2O + H+ ⇌ D-Alanine + NH3 in the cytosol. alpha-Aminopropiononitrile aminohydrolase (EC 3.5.5.1), encoded by amc:MADE_1001325.
- 4-Amino-4-cyanobutanoic acid + 2 H2O ⇌ NH3 + D-Glutamate in the cytosol. gamma-Amino-gamma-cyanobutanoate aminohydrolase (EC 3.5.5.1), encoded by amc:MADE_1001325.

Subsystem: Cyanoamino acid metabolism